UMP biosynthesis via salvage pathway in Nocardioides currus

Class: Pyrimidine metabolism. Proteins placed by automatic annotation (unreviewed entries).

Sub-pathway: UMP from uracil
Step 1 of 1: uracil phosphoribosyltransferase (EC 2.4.2.9). Genes: upp (C7S10_04470, A0A2R7Z2X6)
  UMP + diphosphate = 5-phospho-alpha-D-ribose 1-diphosphate + uracil [RHEA:13017]
